One subsystem of EMBL GEMs Oceanibaculum pacificum MCCC 1A02656, a genome-scale metabolic model of Oceanibaculum pacificum MCCC 1A02656: 102 reactions and 81 genes.
The model file names no subsystems; reactions are grouped by the subsystem or pathway that their identifiers have in BiGG, VMH, KEGG or MetaCyc, so a group may be only a fragment of its pathway.

- H+ + Nicotinamide adenine dinucleotide - reduced + 2-Dehydro-D-gluconate -> D-Gluconate + Nicotinamide adenine dinucleotide in the cytosol. 2-dehydro-D-gluconate reductase (NADH), encoded by WP_067554621.1.
- 5-Dehydro-D-gluconate + H+ + Nicotinamide adenine dinucleotide phosphate - reduced <-> D-Gluconate + Nicotinamide adenine dinucleotide phosphate in the cytosol. 5-dehydro-D-gluconate reductase (EC 1.1.1.69), encoded by WP_067558063.1.
- H+ + Nicotinamide adenine dinucleotide phosphate - reduced + 2-Dehydro-D-gluconate -> D-Gluconate + Nicotinamide adenine dinucleotide phosphate in the cytosol. 2-dehydro-D-gluconate reductase (NADPH) (EC 1.1.1.215), encoded by WP_067554621.1.
- 3-(3-hydroxy-phenyl)propionate + H+ + Nicotinamide adenine dinucleotide - reduced + O2 -> 3-(2,3-Dihydroxyphenyl)propanoate + H2O + Nicotinamide adenine dinucleotide in the cytosol. 3-(3-hydroxy-phenyl)propionate hydroxylase (EC 1.14.13.127), no gene assigned.
- 3-(2,3-Dihydroxyphenyl)propanoate + O2 -> H+ + 2-Hydroxy-6-oxonona-2,4-diene-1,9-dioate in the cytosol. 2,3-dihydroxypheylpropionate 1,2-dioxygenase (EC 1.13.11.16), no gene assigned.
- H2O + 2-Hydroxy-6-oxonona-2,4-diene-1,9-dioate -> H+ + 2-Oxopent-4-enoate + Succinate in the cytosol. 2-hydroxy-6-ketonona-2,4-dienedioic acid hydrolase (EC 3.7.1.14), no gene assigned.
- H2O + 2-Oxopent-4-enoate -> 4-Hydroxy-2-oxopentanoate in the cytosol. 2-oxopent-4-enoate hydratase (EC 4.2.1.80), encoded by WP_067551983.1.
- 4-Hydroxy-2-oxopentanoate -> Acetaldehyde + Pyruvate in the cytosol. 4-hydroxy-2-oxopentanoate aldolase (EC 4.1.3.39), no gene assigned.
- Methylisocitrate <-> Pyruvate + Succinate in the cytosol. Methylisocitrate lyase (EC 4.1.3.30), encoded by WP_067558700.1 or WP_067560337.1.
- Succinyl-CoA + 3-Methylbutanoic acid <-> Succinate + Isovaleryl-CoA in the cytosol. 3-oxoacid CoA-transferase (Succinyl-CoA: 3-methylbutanoate), no gene assigned.
- 4-Methyl-2-oxopentanoate + Coenzyme A + Ferredoxin (oxidized form 4:2) <-> CO2 + H+ + Isovaleryl-CoA + Ferredoxin (reduced form 4:2) in the cytosol. 4-methyl-2-oxopentaoate dehydrogenase (ferredoxin), no gene assigned.
- D-Ribulose 5-phosphate <-> D-Arabinose 5-phosphate in the cytosol. Arabinose-5-phosphate isomerase (EC 5.3.1.13), encoded by WP_067559068.1.
- ATP + Coenzyme A + Propionate (n-C3:0) -> ADP + Phosphate + Propanoyl-CoA in the cytosol. Acetate-CoA ligase (ADP-forming) (EC 6.2.1.13), encoded by WP_067556433.1.
- H2O + Oxaloacetate + Propanoyl-CoA -> 2-Methylcitrate + Coenzyme A + H+ in the cytosol. 2-methylcitrate synthase (EC 2.3.3.5), encoded by WP_067558699.1.
- 2-Methylcitrate -> Cis-2-Methylaconitate + H2O in the cytosol. 2-methylcitrate dehydratase (EC 4.2.1.79), encoded by WP_067558697.1.
- Cis-2-Methylaconitate + H2O <-> Methylisocitrate in the cytosol. 2-methylisocitrate dehydratase (EC 4.2.1.99), encoded by WP_067560265.1.
- N-acetylmuramate 6-phosphate + H2O -> N-Acetyl-D-glucosamine 6-phosphate + D-Lactate in the cytosol. N-acetylmuramate 6-phosphate hydrolase (EC 4.2.1.126), no gene assigned.
- N-Acetyl-D-glucosamine 6-phosphate + H2O -> Acetate + D-Glucosamine 6-phosphate in the cytosol. N-acetylglucosamine-6-phosphate deacetylase (EC 3.5.1.25), encoded by WP_067553051.1.
- N-Acetyl-D-mannosamine 6-phosphate <-> N-Acetyl-D-glucosamine 6-phosphate in the cytosol. N-acetylmannosamine 6-phosphate epimerase (EC 5.1.3.9), no gene assigned.
- D-Glyceraldehyde + H+ + Nicotinamide adenine dinucleotide - reduced <-> Glycerol + Nicotinamide adenine dinucleotide in the cytosol. Alcohol dehydrogenase (glycerol) (EC 1.1.1.72), encoded by WP_067555550.1 or WP_067557497.1.
- ATP + Glycerol -> ADP + Glycerol 3-phosphate + H+ in the cytosol. Glycerol kinase (EC 2.7.1.30), encoded by WP_067560162.1.
- Glycerol 3-phosphate + Nicotinamide adenine dinucleotide phosphate <-> Dihydroxyacetone phosphate + H+ + Nicotinamide adenine dinucleotide phosphate - reduced in the cytosol. Glycerol-3-phosphate dehydrogenase (NADP) (EC 1.1.1.94), encoded by WP_084462415.1.
- D-Tagatose 1,6-biphosphate <-> Dihydroxyacetone phosphate + Glyceraldehyde 3-phosphate in the cytosol. Tagatose-bisphosphate aldolase (EC 4.1.2.40), no gene assigned.
- Nicotinamide adenine dinucleotide + Butanol <-> Butanal + H+ + Nicotinamide adenine dinucleotide - reduced in the cytosol. Alcohol dehydrogenase (butanol) (EC 1.1.1, 1.1.1.-), encoded by WP_067557497.1 or WP_084462553.1.
- D-Altronate -> 2-Dehydro-3-deoxy-D-gluconate + H2O in the cytosol. Altronate hydrolase (EC 4.2.1.7), encoded by WP_067550883.1.
- 2-Dehydro-3-deoxy-D-gluconate + ATP -> 2-Dehydro-3-deoxy-D-gluconate 6-phosphate + ADP + H+ in the cytosol. 2-dehydro-3-deoxygluconokinase (EC 2.7.1.45), encoded by WP_067557139.1.
- N-Acetyl-D-mannosamine + ATP -> N-Acetyl-D-mannosamine 6-phosphate + ADP + H+ in the cytosol. N-acetyl-D-mannosamine kinase (EC 2.7.1.60), encoded by WP_067552588.1.
- D Arabinose <-> D-Ribulose in the cytosol. L-fucose isomerase (EC 5.3.1.3), encoded by WP_067551282.1.
- L-Arabinose <-> L-Ribulose in the cytosol. L-arabinose isomerase (EC 5.3.1.4), no gene assigned.
- ATP + L-Ribulose -> ADP + H+ + L-Ribulose 5-phosphate in the cytosol. L-ribulokinase (L-ribulose) (EC 2.7.1.16), encoded by WP_067554751.1.
- L-Ribulose 5-phosphate <-> D-Xylulose 5-phosphate in the cytosol. L-ribulose-phosphate 4-epimerase (EC 5.1.3.4), encoded by WP_067554581.1.
- L-Arginine + H2O -> L-Citrulline + Ammonium in the cytosol. Arginine deiminase (EC 3.5.3.6), encoded by WP_067556511.1 or WP_067557783.1 or WP_067558970.1.
- H2O + Cyclic diguanosine monophosphate -> H+ + 5-Phosphoguanylyl(3->5)guanosine in the cytosol. 3,5-cyclic-nucleotide phosphodiesterase, encoded by WP_067554172.1 or WP_067554467.1 or WP_067557363.1 or WP_067557996.1 or WP_067558785.1 or WP_067559056.1.
- 2,4-Dihydroxyhept-2-enedioate -> Pyruvate + Succinic semialdehyde in the cytosol. 2,4-dihydroxyhept-2-ene-1,7-dioic acid aldolase (EC 4.1.2.52), encoded by WP_067560313.1.
- D-tartrate -> H2O + Oxaloacetate in the cytosol. D(-)-tartrate dehydratase (EC 4.2.1.81), encoded by WP_067553976.1.
- Formyl-CoA + Oxalate <-> Formate + Oxalyl-CoA in the cytosol. Formyl-CoA Transferase (EC 2.8.3.16), encoded by WP_067558045.1 or WP_067559007.1 or WP_067559832.1.
- ATP + D-Fructose 1-phosphate -> ADP + D-Fructose 1,6-bisphosphate + H+ in the cytosol. Fructose-1-phosphate kinase (EC 2.7.1.56), no gene assigned.
- D-Galactarate -> 5-Dehydro-4-deoxy-D-glucarate + H2O in the cytosol. Galactarate dehydratase (EC 4.2.1.42), encoded by WP_067550883.1.
- 5-Dehydro-4-deoxy-D-glucarate -> 2-Hydroxy-3-oxopropanoate + Pyruvate in the cytosol. 5-dehydro-4-deoxyglucarate aldolase (EC 4.1.2.20), encoded by WP_067560313.1.
- 2-Hydroxy-3-oxopropanoate + H+ + Nicotinamide adenine dinucleotide - reduced <-> (R)-Glycerate + Nicotinamide adenine dinucleotide in the cytosol. Tartronate semialdehyde reductase (EC 1.1.1.60), encoded by WP_067559879.1 or WP_067560181.1.
- Galactitol 1-phosphate + Nicotinamide adenine dinucleotide <-> H+ + Nicotinamide adenine dinucleotide - reduced + D-Tagatose 6-phosphate in the cytosol. Galactitol-1-phosphate dehydrogenase (EC 1.1.1.251, 1.1.1.), no gene assigned.
- ATP + D-Tagatose 6-phosphate -> ADP + H+ + D-Tagatose 1,6-biphosphate in the cytosol. Phosphofructokinase (EC 2.7.1.56), encoded by WP_067557777.1.
- D-Galacturonate <-> D-Tagaturonate in the cytosol. Glucuronate isomerase (D-galacturonate) (EC 5.3.1.12), no gene assigned.
- D-Altronate + Nicotinamide adenine dinucleotide <-> H+ + Nicotinamide adenine dinucleotide - reduced + D-Tagaturonate in the cytosol. Tagaturonate reductase (EC 1.1.1.58), no gene assigned.
- 2 Nicotinamide adenine dinucleotide + L-gulonate -> D-Fructuronate + 2 Nicotinamide adenine dinucleotide - reduced in the cytosol. L-gulonate reductase (EC 1.1.1.380), no gene assigned.
- D-Mannonate + Nicotinamide adenine dinucleotide <-> D-Fructuronate + H+ + Nicotinamide adenine dinucleotide - reduced in the cytosol. Mannonate oxidoreductase (EC 1.1.1.57), encoded by WP_067556532.1.
- H+ + Hydroxypyruvate + Nicotinamide adenine dinucleotide - reduced -> (R)-Glycerate + Nicotinamide adenine dinucleotide in the cytosol. Hydroxypyruvate reductase (NADH) (EC 1.1.1.81), encoded by WP_067551220.1 or WP_067551941.1 or WP_067553112.1 or WP_067554513.1 or WP_067554621.1 or WP_067555915.1.
- H+ + Hydroxypyruvate + Nicotinamide adenine dinucleotide phosphate - reduced -> (R)-Glycerate + Nicotinamide adenine dinucleotide phosphate in the cytosol. Hydroxypyruvate reductase (NADPH) (EC 1.1.1.81), encoded by WP_067554513.1 or WP_067554621.1 or WP_067555915.1.
- H2O + L-Lactaldehyde + Nicotinamide adenine dinucleotide -> 2 H+ + L-Lactate + Nicotinamide adenine dinucleotide - reduced in the cytosol. Lactaldehyde dehydrogenase (EC 1.2.1.22), encoded by WP_067555550.1 or WP_084462553.1.
- H+ + L-Lactaldehyde + Nicotinamide adenine dinucleotide - reduced <-> (S)-Propane-1,2-diol + Nicotinamide adenine dinucleotide in the cytosol. Lacaldehyde reductase (S-propane-1,2-diol forming) (EC 1.1.1.77), encoded by WP_084462553.1.
- D-Malate + Nicotinamide adenine dinucleotide -> CO2 + Nicotinamide adenine dinucleotide - reduced + Pyruvate in the cytosol. Malate decarboxylating oxidoreductase (decarboxylating) (EC 1.1.1.83), encoded by WP_067552697.1 or WP_067558175.1.
- Succinyl-CoA -> (S)-Methylmalonyl-CoA in the cytosol. Methylmalonyl-CoA mutase, encoded by WP_067560363.1.
- H+ + (S)-Methylmalonyl-CoA -> CO2 + Propanoyl-CoA in the cytosol. Methylmalonyl-CoA decarboxylase (EC 4.1.1.9), no gene assigned.
- (R)-Methylmalonyl-CoA <-> (S)-Methylmalonyl-CoA in the cytosol. Methylmalonyl-CoA epimerase (EC 5.1.99.1), encoded by WP_067553118.1 or WP_067554324.1.
- Succinyl-CoA -> (R)-Methylmalonyl-CoA in the cytosol. Methylmalonyl-CoA mutase (EC 5.4.99.2), encoded by WP_067560363.1.
- D-Mannonate -> 2-Dehydro-3-deoxy-D-gluconate + H2O in the cytosol. D-mannonate hydrolyase (EC 4.2.1.8), no gene assigned.
- ATP + Coenzyme A + Phenylacetic acid -> AMP + Phenylacetyl-CoA + Diphosphate in the cytosol. Phenylacetate-CoA ligase (EC 6.2.1.30), encoded by WP_067551508.1.
- H+ + Nicotinamide adenine dinucleotide phosphate - reduced + O2 + Phenylacetyl-CoA -> H2O + Nicotinamide adenine dinucleotide phosphate + Ring 1,2-epoxyphenylacetyl-CoA in the cytosol. Ring 1,2-phenylacetyl-CoA epoxidase (NADPH), no gene assigned.
- Ring 1,2-epoxyphenylacetyl-CoA <-> 2-oxepin-2(3H)-ylideneacetyl-CoA in the cytosol. Ring 1,2-epoxyphenylacetyl-CoA isomerase (oxepin-CoA forming), encoded by WP_067551646.1.
- 2-oxepin-2(3H)-ylideneacetyl-CoA + 2 H2O + Nicotinamide adenine dinucleotide phosphate -> 3-oxo-5,6-dehydrosuberyl-CoA + 2 H+ + Nicotinamide adenine dinucleotide phosphate - reduced in the cytosol. Oxepin-CoA hydrolase/ 3-oxo-5,6-dehydrosuberyl-CoA semialdehyde dehydrogenase (NADP+), encoded by WP_067552700.1.
- 3-oxo-5,6-dehydrosuberyl-CoA + Coenzyme A -> 2,3-dehydroadipyl-CoA + Acetyl-CoA in the cytosol. 3-oxo-5,6-dehydrosuberyl-CoA thiolase (EC 2.3.1.223), encoded by WP_067551646.1 and WP_067552478.1.
- 2,3-dehydroadipyl-CoA + H2O <-> (3S)-3-Hydroxyadipyl-CoA in the cytosol. 2,3-dehydroadipyl-CoA hydratase (EC 4.2.1.17), encoded by WP_067552482.1.
- (3S)-3-Hydroxyadipyl-CoA + Nicotinamide adenine dinucleotide <-> H+ + Nicotinamide adenine dinucleotide - reduced + 3-Oxoadipyl-CoA in the cytosol. 3-hydroxyadipyl-CoA dehydrogenase (NAD+) (EC 1.1.1.35), encoded by WP_067557501.1.
- 2-Phosphoglycolate + H2O -> Glycolate + Phosphate in the cytosol. Phosphoglycolate phosphatase (EC 3.1.3.18), encoded by WP_067554609.1.
- Glycolate + Ubiquinone-8 -> Glyoxylate + Ubiquinol-8 in the cytosol. Glycolate oxidase, encoded by (WP_067554042.1 and WP_067554044.1) or (WP_067554039.1 and WP_067554042.1 and WP_067554044.1).
- Glycolate + Menaquinone 8 -> Glyoxylate + Menaquinol 8 in the cytosol. Glycolate oxidase, encoded by (WP_067554042.1 and WP_067554044.1) or (WP_067554039.1 and WP_067554042.1 and WP_067554044.1).
- 2-Demethylmenaquinone 8 + Glycolate -> 2-Demethylmenaquinol 8 + Glyoxylate in the cytosol. Glycolate oxidase, encoded by (WP_067554042.1 and WP_067554044.1) or (WP_067554039.1 and WP_067554042.1 and WP_067554044.1).
- D-Glucose 1-phosphate <-> D-Glucose 6-phosphate in the cytosol. Phosphoglucomutase (EC 5.4.2.5), encoded by WP_067553649.1.
- D-Glucose 6-phosphate + UDPglucose -> H+ + Alpha,alpha'-Trehalose 6-phosphate + UDP in the cytosol. Alpha,alpha-trehalose-phosphate synthase (UDP-forming) (EC 2.4.1.15), encoded by WP_084462396.1.
- H2O + Alpha,alpha'-Trehalose 6-phosphate -> D-Glucose 6-phosphate + D-Glucose in the cytosol. Trehalose-6-phosphate hydrolase (EC 3.2.1.93), encoded by WP_067553455.1 or WP_067553456.1.
- H2O + Alpha,alpha'-Trehalose 6-phosphate -> Phosphate + Trehalose in the cytosol. Trehalose-phosphatase (EC 3.1.3.12), encoded by WP_084462396.1 or WP_084462666.1.
- Trehalose <-> Maltose in the cytosol. Maltose trehalose isomerase (EC 5.4.99.16), encoded by WP_067551406.1 or WP_084462394.1.
- Maltose + Maltotriose -> D-Glucose + Maltotetraose in the cytosol. Amylomaltase (maltotriose) (EC 2.4.1.25), encoded by WP_067551394.1.
- Maltose + Maltotetraose -> D-Glucose + Maltopentaose in the cytosol. Amylomaltase (maltotetraose) (EC 2.4.1.25), encoded by WP_067551394.1.
- Maltose + Maltopentaose -> D-Glucose + Maltohexaose in the cytosol. Amylomaltase (maltopentaose) (EC 2.4.1.25), encoded by WP_067551394.1.
- Maltose + Maltohexaose -> D-Glucose + Maltoheptaose in the cytosol. Amylomaltase (maltohexaose) (EC 2.4.1.25), encoded by WP_067551394.1.
- H2O + Maltoheptaose -> D-Glucose + Maltohexaose in the cytosol. Maltodextrin glucosidase (maltoheptaose) (EC 3.2.1.20), encoded by WP_067551593.1.
- H2O + Maltohexaose -> D-Glucose + Maltopentaose in the cytosol. Maltodextrin glucosidase (maltohexaose) (EC 3.2.1.20), encoded by WP_067551593.1.
- H2O + Maltopentaose -> D-Glucose + Maltotetraose in the cytosol. Maltodextrin glucosidase (maltopentaose) (EC 3.2.1.74), encoded by WP_067551593.1.
- H2O + Maltotetraose -> D-Glucose + Maltotriose in the cytosol. Maltodextrin glucosidase (maltotetraose), encoded by WP_067551593.1.
- H2O + Maltotriose -> D-Glucose + Maltose in the cytosol. Maltodextrin glucosidase (maltotriose) (EC 3.2.1.20), encoded by WP_067551593.1.
- Maltotetraose -> Maltosyltrehalose in the cytosol. Maltooligosyltrehalose synthase (maltotetraose), no gene assigned.
- H2O + Maltosyltrehalose -> Maltose + Trehalose in the cytosol. Maltooligosyltrehalose trehalohydrolase (maltosyltrehalose), encoded by WP_067551397.1.
- Maltopentaose -> Maltotriosyltrehalose in the cytosol. Maltooligosyltrehalose synthase (maltopentaose), no gene assigned.
- H2O + Maltotriosyltrehalose -> Maltotriose + Trehalose in the cytosol. Maltooligosyltrehalose trehalohydrolase (maltotriosyltrehalose), encoded by WP_067551397.1.
- Maltohexaose -> Maltotetraosyltrehalose in the cytosol. Maltooligosyltrehalose synthase (maltohexaose), no gene assigned.
- H2O + Maltotetraosyltrehalose -> Maltotetraose + Trehalose in the cytosol. Maltooligosyltrehalose trehalohydrolase (maltotetraosyltrehalose), encoded by WP_067551397.1.
- Maltoheptaose -> Maltopentaosyltrehalose in the cytosol. Maltooligosyltrehalose synthase (maltoheptaose), no gene assigned.
- H2O + Maltopentaosyltrehalose -> Maltopentaose + Trehalose in the cytosol. Maltooligosyltrehalose trehalohydrolase (maltopentaosyltrehalose), encoded by WP_067551397.1.
- D-Mannose 1-phosphate <-> D-Mannose 6-phosphate in the cytosol. Phosphomannomutase (EC 5.4.2.8), encoded by WP_067558399.1.
- D-Mannose 6-phosphate <-> D-Fructose 6-phosphate in the cytosol. Mannose-6-phosphate isomerase (EC 5.3.1.8), encoded by WP_084462752.1.
- H2O + D-Mannose 6-phosphate -> D-Mannose + Phosphate in the cytosol. Mannose 6-phosphate phosphatase, encoded by WP_067560366.1.
- ATP + D-Mannose -> ADP + H+ + D-Mannose 6-phosphate in the cytosol. Hexokinase (D-mannose:ATP) (EC 2.7.1.7), no gene assigned.
- ATP + Alpha-D-Ribose 1-phosphate -> ADP + H+ + D-Ribose 1,5-bisphosphate in the cytosol. Ribose 1-phosphokinase, no gene assigned.
- ATP + D-Ribose 1,5-bisphosphate -> ADP + 5-Phospho-alpha-D-ribose 1-diphosphate in the cytosol. Ribose-1,5-bisphosphokinase (EC 2.7.4.23), encoded by WP_067558178.1.
- ATP + D-Ribose -> ADP + H+ + Alpha-D-Ribose 5-phosphate in the cytosol. Ribokinase (EC 2.7.1.15), no gene assigned.
- H2O + Sucrose -> D-Fructose + D-Glucose in the cytosol. Sucrose hydrolyzing enzyme (EC 3.2.1.48), encoded by WP_067551593.1.
- ATP + D-Fructose -> ADP + D-Fructose 6-phosphate + H+ in the cytosol. Hexokinase (D-fructose:ATP) (EC 2.7.1.4), encoded by WP_067554630.1.
- 2-Oxoglutarate + O2 + Taurine -> Aminoacetaldehyde + CO2 + H+ + Sulfite + Succinate in the cytosol. Taurine dioxygenase (EC 1.14.11.17), encoded by WP_067555835.1 or WP_067557076.1.
- UDPglucose <-> UDPgalactose in the cytosol. UDPglucose 4-epimerase (EC 5.1.3.2), encoded by WP_067552902.1 or WP_067552958.1 or WP_067552997.1 or WP_084462843.1.
- D-Xylose <-> D-Xylulose in the cytosol. Xylose isomerase (EC 5.3.1.5), no gene assigned.
- ATP + D-Xylulose -> ADP + H+ + D-Xylulose 5-phosphate in the cytosol. Xylulokinase (EC 2.7.1.17), encoded by WP_067554751.1.

Genes: WP_067554621.1, WP_067558063.1, WP_067559068.1, WP_067556433.1, WP_067553051.1, WP_067555550.1, WP_067557497.1, WP_084462553.1, WP_067550883.1, WP_067551394.1, WP_067552588.1, WP_067551282.1, WP_067556511.1, WP_067557783.1, WP_067558970.1, WP_067554172.1, WP_067554467.1, WP_067557363.1, WP_067557996.1, WP_067558785.1, WP_067559056.1, WP_067557139.1, WP_067552482.1, WP_067560313.1, WP_067553976.1, WP_067558045.1, WP_067559007.1, WP_067559832.1, WP_084462415.1, WP_067554042.1, WP_067554044.1, WP_067554039.1, WP_067560162.1, WP_067557501.1, WP_067554630.1, WP_067551220.1, WP_067551941.1, WP_067553112.1, WP_067554513.1, WP_067555915.1, WP_067552697.1, WP_067558175.1, WP_084462752.1, WP_067556532.1, WP_067558697.1, WP_067558700.1, WP_067560337.1, WP_067558699.1, WP_067560265.1, WP_067551593.1, WP_067553118.1, WP_067554324.1, WP_067560363.1, WP_067560366.1, WP_067551397.1, WP_067551406.1, WP_084462394.1, WP_067551983.1, WP_067552700.1, WP_067551646.1, WP_067552478.1, WP_067551508.1, WP_067557777.1, WP_067554609.1, WP_067553649.1, WP_067558399.1, WP_067558178.1, WP_067554751.1, WP_067554581.1, WP_067555835.1, WP_067557076.1, WP_067553455.1, WP_067553456.1, WP_084462396.1, WP_084462666.1, WP_067559879.1, WP_067560181.1, WP_067552902.1, WP_067552958.1, WP_067552997.1, WP_084462843.1

Subsystem: Alternate Carbon Metabolism